Gut microbiome atlas model msp_1121: Terpenoid backbone biosynthesis
Organism: unclassified Lachnospiraceae (metagenomic species pangenome msp_1121)
17 reactions.
The model file names no subsystems; reactions are grouped by the subsystem or pathway that their identifiers have in BiGG, VMH, KEGG or MetaCyc, so a group may be only a fragment of its pathway.

1. (R)-Mevalonate:NAD+ oxidoreductase (CoA-acetylating) (rxn01500), EC 1.1.1.88
   2 NAD + CoA + Mevalonic acid <=> 2 NADH + 2 H+ + HMG-CoA  (cytosol)

2. ATP:(R)-5-phosphomevalonate phosphotransferase (rxn02322), EC 2.7.4.2
   ATP + 5-phosphomevalonate <=> ADP + 5-diphosphomevalonate  (cytosol)

3. ATP:(R)-5-diphosphomevalonate carboxy-lyase (dehydrating) (rxn00829), EC 4.1.1.33
   ATP + 5-diphosphomevalonate => ADP + Phosphate + CO2 + Isopentenyldiphosphate  (cytosol)

4. Isopentenyl-diphosphate delta3-delta2-isomerase (rxn00830), EC 5.3.3.2
   Isopentenyldiphosphate <=> DMAPP  (cytosol)

5. Dimethylallyl-diphosphate:isopentenyl-diphosphate (rxn01213), EC 2.5.1.1, 2.5.1.10, 2.5.1.29
   Isopentenyldiphosphate + DMAPP => PPi + Geranyldiphosphate  (cytosol)

6. Geranyl-diphosphate:isopentenyl-diphosphate geranyltrans-transferase (rxn01466), EC 2.5.1.1, 2.5.1.10, 2.5.1.29
   Isopentenyldiphosphate + Geranyldiphosphate => PPi + Farnesyldiphosphate  (cytosol)

7. trans,trans-Farnesyl-diphosphate:isopentenyl-diphosphate (rxn01486), EC 2.5.1.29
   Isopentenyldiphosphate + Farnesyldiphosphate => PPi + Geranylgeranyl diphosphate  (cytosol)

8. Hexaprenyl-pyrophosphate-synthase (rxn13477), EC 2.5.1.83
   3 Isopentenyldiphosphate + Farnesyldiphosphate => 3 PPi + all-trans-Hexaprenyl diphosphate  (cytosol)

9. di-trans,poly-cis-Decaprenyl-diphosphate:isopentenyl-diphosphate (rxn04308), EC 2.5.1.31
   7 Isopentenyldiphosphate + trans,trans,cis-Geranylgeranyl diphosphate => 7 PPi + Bactoprenyl diphosphate  (cytosol)

10. 2-trans,6-trans-farnesol:NADP+ 1-oxidoreductase (rxn02337), EC 1.1.1.216
   NADPH + H+ + 2-trans,6-trans-Farnesal => NADP + 2-trans,6-trans-Farnesol  (cytosol)

11. CTP: 2-C-Methyl-D-erythritol 4-phosphate cytidylyltransferase (rxn03907), EC 2.7.7.60
   CTP + 2-C-methyl-D-erythritol4-phosphate <=> PPi + 4--cytidine5-diphospho-2-C-methyl-D-erythritol  (cytosol)

12. ATP: 4-(Cytidine 5'-diphospho)-2-C-methyl-D-erythritol (rxn03908), EC 2.7.1.148
   ATP + 4--cytidine5-diphospho-2-C-methyl-D-erythritol <=> ADP + 2-phospho-4--cytidine5-diphospho-2-C-methyl-D-erythritol  (cytosol)

13. 2-Phospho-4-(cytidine 5'-diphospho)-2-C-methyl-D-erythritol (rxn03910), EC 4.6.1.12
   CMP + 2-C-methyl-D-erythritol2-4-cyclodiphosphate => 2-phospho-4--cytidine5-diphospho-2-C-methyl-D-erythritol  (cytosol)

14. 1-Deoxy-D-xylulose-5-phosphate isomeroreductase (rxn03958), EC 1.1.1.267
   NADP + 2-C-methyl-D-erythritol4-phosphate <=> NADPH + H+ + 1-deoxy-D-xylulose5-phosphate  (cytosol)

15. (E)-4-hydroxy-3-methylbut-2-en-1-yl-diphosphate:oxidized ferredoxinoxidoreductase (hydrating) (rxn14070), EC 1.17.7.1
   2-C-methyl-D-erythritol2-4-cyclodiphosphate + 2 Reducedferredoxin <=> H2O + 1-Hydroxy-2-methyl-2-butenyl 4-diphosphate + 2 Oxidizedferredoxin  (cytosol)

16. isopentenyl-diphosphate:NAD(P)+ oxidoreductase (rxn04113), EC 1.17.1.2
   NADPH + H+ + 1-Hydroxy-2-methyl-2-butenyl 4-diphosphate => H2O + NADP + Isopentenyldiphosphate  (cytosol)

17. 1-hydroxy-2-methyl-2-(E)-butenyl 4-diphosphate reductase (dmpp) (rxn08352), EC 1.17.1.2
   NADH + H+ + 1-Hydroxy-2-methyl-2-butenyl 4-diphosphate => H2O + NAD + DMAPP  (cytosol)